# Cell wall organisation > lignin > monolignol biosynthesis > caffeic acid O-methyltransferase (COMT)

Organism: Helianthus annuus
Source: MapMan bin assignment (PLAZA 5.0)

Genes assigned to this bin (5):
- HanXRQChr08g0225971
- HanXRQChr04g0117891
- HanXRQChr08g0225961
- HanXRQChr08g0225951
- HanXRQChr08g0225941

Identifier: 21.6.1.7
Parent bin: Cell wall organisation > lignin > monolignol biosynthesis
